# Folate biosynthesis - Christiangramia fulva
KEGG pathway grs00790
Organism: Christiangramia fulva (Prokaryotes > Bacteria > Bacteroidota > Christiangramia)
Genes are placed on KEGG's reference pathway by orthology. The organism may not use every step.
Class: Metabolism > Metabolism of cofactors and vitamins

## Tetrahydrofolate biosynthesis, GTP => THF (module M00126, partly present)
(1) GTP => Formamidopyrimidine nucleoside triphosphate. GTP + H2O <=> Formamidopyrimidine nucleoside triphosphate (R00428, EC 3.5.4.16). Catalysed by GTP cyclohydrolase IA: C7S20_01660, folE (C7S20_14885).
(2) Formamidopyrimidine nucleoside triphosphate => 2,5-Diaminopyrimidine nucleoside triphosphate. Formamidopyrimidine nucleoside triphosphate + H2O <=> 2,5-Diaminopyrimidine nucleoside triphosphate + Formate (R05046, EC 3.5.4.16). Catalysed by GTP cyclohydrolase IA: C7S20_01660, folE.
(3) 2,5-Diaminopyrimidine nucleoside triphosphate <=> 2,5-Diamino-6-(5'-triphosphoryl-3',4'-trihydroxy-2'-oxopentyl)-amino-4-oxopyrimidine (R05048, EC 3.5.4.16). Catalysed by GTP cyclohydrolase IA: C7S20_01660, folE.
(4) 2,5-Diamino-6-(5'-triphosphoryl-3',4'-trihydroxy-2'-oxopentyl)-amino-4-oxopyrimidine => 7,8-Dihydroneopterin 3'-triphosphate. 7,8-Dihydroneopterin 3'-triphosphate + H2O <=> 2,5-Diamino-6-(5'-triphosphoryl-3',4'-trihydroxy-2'-oxopentyl)-amino-4-oxopyrimidine (R04639, EC 3.5.4.16). Catalysed by GTP cyclohydrolase IA: C7S20_01660, folE.
(5) 7,8-Dihydroneopterin 3'-triphosphate => Dihydroneopterin phosphate. Reaction R04638. No gene is listed for this step.
(6) Dihydroneopterin phosphate => 7,8-Dihydroneopterin. Reaction R04621. No gene is listed for this step.
(7) 7,8-Dihydroneopterin => 6-(Hydroxymethyl)-7,8-dihydropterin. 7,8-Dihydroneopterin <=> Glycolaldehyde + 6-(Hydroxymethyl)-7,8-dihydropterin (R03504, EC 4.1.2.25). Catalysed by 7,8-dihydroneopterin aldolase/epimerase/oxygenase: folB (C7S20_05885).
(8) 6-(Hydroxymethyl)-7,8-dihydropterin => 6-Hydroxymethyl-7,8-dihydropterin diphosphate. Reaction R03503. No gene is listed for this step.
(9) From the product of step 7: 6-(Hydroxymethyl)-7,8-dihydropterin => Dihydropteroate. 6-(Hydroxymethyl)-7,8-dihydropterin + 4-Aminobenzoate <=> Dihydropteroate + H2O (R03066, EC 2.5.1.15). Catalysed by dihydropteroate synthase: folP (C7S20_09970).
(10) From the product of step 8: 6-Hydroxymethyl-7,8-dihydropterin diphosphate => Dihydropteroate. 6-Hydroxymethyl-7,8-dihydropterin diphosphate + 4-Aminobenzoate <=> Diphosphate + Dihydropteroate (R03067, EC 2.5.1.15). Catalysed by dihydropteroate synthase: folP.
(11) Dihydropteroate => Dihydrofolate. ATP + Dihydropteroate + L-Glutamate <=> ADP + Orthophosphate + Dihydrofolate (R02237, EC 6.3.2.12, 6.3.2.17). Catalysed by dihydrofolate synthase / folylpolyglutamate synthase: C7S20_02720.
(12) Dihydrofolate <=> Tetrahydrofolate. Tetrahydrofolate + NAD+ <=> Dihydrofolate + NADH + H+ (R00936, EC 1.5.1.3). Catalysed by dihydrofolate reductase: C7S20_09310. Alternatively: Tetrahydrofolate + NADP+ <=> Dihydrofolate + NADPH + H+ (R00939, EC 1.5.1.3). Catalysed by dihydrofolate reductase: C7S20_09310.

## PreQ1 biosynthesis, GTP => 7-Aminomethyl-7-deazaguanine (module M00988, partly present)
(1) GTP => Formamidopyrimidine nucleoside triphosphate. Reaction R00428 (C7S20_01660, folE), as in step 1 of module M00126.
(2) Formamidopyrimidine nucleoside triphosphate => 2,5-Diaminopyrimidine nucleoside triphosphate. Reaction R05046 (C7S20_01660, folE), as in step 2 of module M00126.
(3) 2,5-Diaminopyrimidine nucleoside triphosphate => 2,5-Diamino-6-(5'-triphosphoryl-3',4'-trihydroxy-2'-oxopentyl)-amino-4-oxopyrimidine. Reaction R05048 (C7S20_01660, folE), as in step 3 of module M00126.
(4) 2,5-Diamino-6-(5'-triphosphoryl-3',4'-trihydroxy-2'-oxopentyl)-amino-4-oxopyrimidine => 7,8-Dihydroneopterin 3'-triphosphate. Reaction R04639 (C7S20_01660, folE), as in step 4 of module M00126.
(5) 7,8-Dihydroneopterin 3'-triphosphate => 6-Carboxy-5,6,7,8-tetrahydropterin. 7,8-Dihydroneopterin 3'-triphosphate + H2O <=> 6-Carboxy-5,6,7,8-tetrahydropterin + Acetaldehyde + Triphosphate (R09959, EC 4.1.2.50). Catalysed by 6-pyruvoyltetrahydropterin/6-carboxytetrahydropterin synthase: C7S20_05270, C7S20_11135.
(6) 6-Carboxy-5,6,7,8-tetrahydropterin => 7-Carboxy-7-carbaguanine. 6-Carboxy-5,6,7,8-tetrahydropterin <=> 7-Carboxy-7-carbaguanine + Ammonia (R10002, EC 4.3.99.3). Catalysed by 7-carboxy-7-deazaguanine synthase: C7S20_01715.
(7) 7-Carboxy-7-carbaguanine => 7-Cyano-7-carbaguanine. Reaction R09978. No gene is listed for this step.
(8) 7-Cyano-7-carbaguanine => 7-Aminomethyl-7-carbaguanine. Reaction R07605. No gene is listed for this step.

## Molybdenum cofactor biosynthesis, GTP => molybdenum cofactor (module M00880, partly present)
(1) GTP => (8S)-3',8-Cyclo-7,8-dihydroguanosine 5'-triphosphate. GTP + S-Adenosyl-L-methionine + Reduced acceptor <=> (8S)-3',8-Cyclo-7,8-dihydroguanosine 5'-triphosphate + 5'-Deoxyadenosine + L-Methionine + Acceptor (R09394, EC 4.1.99.22). Catalysed by GTP 3',8-cyclase: moaA (C7S20_17040).
(2) (8S)-3',8-Cyclo-7,8-dihydroguanosine 5'-triphosphate => Precursor Z. (8S)-3',8-Cyclo-7,8-dihydroguanosine 5'-triphosphate + H2O <=> Precursor Z + Diphosphate (R11372, EC 4.6.1.17). Catalysed by cyclic pyranopterin monophosphate synthase: C7S20_17045.
(3) Precursor Z => Molybdopterin. Precursor Z + 2 Thiocarboxy-[sulfur-carrier protein] <=> Molybdopterin + 2 Sulfur-carrier protein (R09395, EC 2.8.1.12). Catalysed by molybdopterin synthase catalytic subunit: C7S20_17050.
(4) Molybdopterin => Adenylated molybdopterin. Reaction R09726. No gene is listed for this step.
(5) Adenylated molybdopterin => Molybdoenzyme molybdenum cofactor. Adenylated molybdopterin + Molybdate <=> Molybdoenzyme molybdenum cofactor + AMP + H2O (R09735, EC 2.10.1.1). Catalysed by molybdopterin molybdotransferase: C7S20_17035.

## Further reactions
* GTP => 2,5-Diamino-6-(5-phospho-D-ribosylamino)pyrimidin-4(3H)-one. GTP + 4 H2O <=> Formate + 2,5-Diamino-6-(5-phospho-D-ribosylamino)pyrimidin-4(3H)-one + 2 Orthophosphate (R00425, EC 3.5.4.25). Catalysed by 3,4-dihydroxy 2-butanone 4-phosphate synthase / GTP cyclohydrolase II: ribB (C7S20_18165).
* 7,8-Dihydroneopterin 3'-triphosphate => 6-Pyruvoyltetrahydropterin. 7,8-Dihydroneopterin 3'-triphosphate <=> 6-Pyruvoyltetrahydropterin + Triphosphate (R04286, EC 4.2.3.12). Catalysed by 6-pyruvoyltetrahydropterin/6-carboxytetrahydropterin synthase: C7S20_05270, C7S20_11135.
* 7,8-Dihydroneopterin => 7,8-Dihydroxanthopterin. 7,8-Dihydroneopterin + Oxygen <=> 7,8-Dihydroxanthopterin + Formate + Glycolaldehyde (R11037, EC 1.13.11.81). Catalysed by 7,8-dihydroneopterin aldolase/epimerase/oxygenase: folB.
* 7,8-Dihydroneopterin <=> 7,8-Dihydromonapterin (R11073, EC 5.1.99.8). Catalysed by 7,8-dihydroneopterin aldolase/epimerase/oxygenase: folB.
* Dihydrofolate <=> Folate. Dihydrofolate + NAD+ <=> Folate + NADH + H+ (R02235, EC 1.5.1.3). Catalysed by dihydrofolate reductase: C7S20_09310.
* Folate => Tetrahydrofolate. Tetrahydrofolate + 2 NAD+ <=> Folate + 2 NADH + 2 H+ (R00937, EC 1.5.1.3). Catalysed by dihydrofolate reductase: C7S20_09310.
* Tetrahydrofolate <=> THF-L-glutamate. ATP + Tetrahydrofolate + L-Glutamate <=> ADP + Orthophosphate + THF-L-glutamate (R00942, EC 6.3.2.17). Catalysed by dihydrofolate synthase / folylpolyglutamate synthase: C7S20_02720.
* Folate => Tetrahydrofolate. Tetrahydrofolate + 2 NADP+ <=> Folate + 2 NADPH + 2 H+ (R00940, EC 1.5.1.3). Catalysed by dihydrofolate reductase: C7S20_09310.
* Dihydrofolate <=> Folate. Dihydrofolate + NADP+ <=> Folate + NADPH + H+ (R02236, EC 1.5.1.3). Catalysed by dihydrofolate reductase: C7S20_09310.
* Tetrahydrobiopterin => 4a-Hydroxytetrahydrobiopterin. L-Phenylalanine + Tetrahydrobiopterin + Oxygen <=> L-Tyrosine + 4a-Hydroxytetrahydrobiopterin (R07211, EC 1.14.16.1). Catalysed by phenylalanine-4-hydroxylase: C7S20_08820.
* 4a-Hydroxytetrahydrobiopterin => Dihydrobiopterin. 4a-Hydroxytetrahydrobiopterin <=> Dihydrobiopterin + H2O (R04734, EC 4.2.1.96). Catalysed by 4a-hydroxytetrahydrobiopterin dehydratase: C7S20_13975.
* 7,8-Dihydrobiopterin => Tetrahydrobiopterin. Tetrahydrobiopterin + NADP+ <=> 7,8-Dihydrobiopterin + NADPH + H+ (R11765, EC 1.5.1.3). Catalysed by dihydrofolate reductase: C7S20_09310.
* Molybdoenzyme molybdenum cofactor => Cytidylyl molybdenum cofactor. Molybdoenzyme molybdenum cofactor + CTP <=> Cytidylyl molybdenum cofactor + Diphosphate (R11582, EC 2.7.7.76). Catalysed by molybdenum cofactor cytidylyltransferase: C7S20_17065.
* Chorismate => 4-Amino-4-deoxychorismate. Chorismate + L-Glutamine <=> 4-Amino-4-deoxychorismate + L-Glutamate (R01716, EC 2.6.1.85). Catalysed by para-aminobenzoate synthetase component I: pabB (C7S20_18090).
* THF-polyglutamate <=> THF-polyglutamate. ATP + THF-polyglutamate(n) + L-Glutamate <=> ADP + Orthophosphate + THF-polyglutamate(n+1) (R04241, EC 6.3.2.17). Catalysed by dihydrofolate synthase / folylpolyglutamate synthase: C7S20_02720.
